Organism: Fibrella aestuarina BUZ 2. Proteins placed by automatic annotation (unreviewed entries).

Sub-pathway: pyridoxal 5'-phosphate from pyridoxine 5'-phosphate
Step 1 of 1: pyridoxal 5'-phosphate synthase (EC 1.4.3.5). Genes: pdxH (FAES_2844, I0K9Q0)
  pyridoxine 5'-phosphate + O2 = pyridoxal 5'-phosphate + H2O2 [RHEA:15149]
  pyridoxamine 5'-phosphate + O2 + H2O = pyridoxal 5'-phosphate + H2O2 + NH4(+) [RHEA:15817]

Pathway: pyridoxal 5'-phosphate salvage (cofactor metabolism) in Fibrella aestuarina BUZ 2.
